Chorismate biosynthesis in Planosporangium mesophilum

Class: Metabolic intermediate biosynthesis. Proteins placed by automatic annotation (unreviewed entries).

Sub-pathway: chorismate from D-erythrose 4-phosphate and phosphoenolpyruvate
Step 1 of 7: 3-deoxy-7-phosphoheptulonate synthase (EC 2.5.1.54). Genes: aroF (Pme01_16210, A0A8J3X063)
  D-erythrose 4-phosphate + phosphoenolpyruvate + H2O = 7-phospho-2-dehydro-3-deoxy-D-arabino-heptonate + phosphate [RHEA:14717]
Step 2 of 7: 3-dehydroquinate synthase (EC 4.2.3.4). Genes: aroB (Pme01_39510, A0A8J3TDL3)
  7-phospho-2-dehydro-3-deoxy-D-arabino-heptonate = 3-dehydroquinate + phosphate [RHEA:21968]
Step 3 of 7: 3-dehydroquinate dehydratase (EC 4.2.1.10). Genes: aroQ (Pme01_39520, A0A8J3TC05)
  3-dehydroquinate = 3-dehydroshikimate + H2O [RHEA:21096]
Step 4 of 7: shikimate dehydrogenase (NADP(+)) (EC 1.1.1.25). Genes: aroE_3 (Pme01_58410, A0A8J3TH97)
  shikimate + NADP(+) = 3-dehydroshikimate + NADPH + H(+) [RHEA:17737]
Step 5 of 7: shikimate kinase (EC 2.7.1.71). Genes: aroK (Pme01_39490, A0A8J3X1G1)
  shikimate + ATP = 3-phosphoshikimate + ADP + H(+) [RHEA:13121]
Step 6 of 7: 3-phosphoshikimate 1-carboxyvinyltransferase (EC 2.5.1.19). Genes: aroA1 (Pme01_06580, A0A8J3T8M6)
  3-phosphoshikimate + phosphoenolpyruvate = 5-O-(1-carboxyvinyl)-3-phosphoshikimate + phosphate [RHEA:21256]
Step 7 of 7: chorismate synthase (EC 4.2.3.5). Genes: aroC (Pme01_39480, A0A8J3X1Z9)
  5-O-(1-carboxyvinyl)-3-phosphoshikimate = chorismate + phosphate [RHEA:21020]
